A KEGG organism pathway
Organism: Gemella sanguinis (Prokaryotes > Bacteria > Bacilli > Gemella)
Genes are placed on KEGG's reference pathway by orthology. The organism may not use every step.
Only part of this genome's gene assignments is listed here.

## Reactions
Indoleglycerol phosphate <=> L-Tryptophan. L-Serine + Indoleglycerol phosphate <=> L-Tryptophan + D-Glyceraldehyde 3-phosphate + H2O (R02722, EC 4.2.1.20). Catalysed by tryptophan synthase beta chain: trpB (FOC50_03835).
Indoleglycerol phosphate <=> Indole. Indoleglycerol phosphate <=> Indole + D-Glyceraldehyde 3-phosphate (R02340, EC 4.2.1.20). Catalysed by tryptophan synthase beta chain: trpB.
Indole => L-Tryptophan. L-Serine + Indole <=> L-Tryptophan + H2O (R00674, EC 4.2.1.20). Catalysed by tryptophan synthase beta chain: trpB.

This pathway is Phenylalanine, tyrosine and tryptophan biosynthesis - Gemella sanguinis.
KEGG pathway gsa00400
Class: Metabolism > Amino acid metabolism
